Regulon: Pbr035306.1 targets
Species: Pyrus bretschneideri
Database: PlantRegMap
Method: promoter scan with the factor's binding motif, no further support

Genes with the motif in their promoter (104):
Pbr000347.2, Pbr000451.1, Pbr000709.1, Pbr001380.1, Pbr001443.1, Pbr001826.1, Pbr002244.1, Pbr002393.1, Pbr003261.1, Pbr003451.1, Pbr003878.1, Pbr004248.1, Pbr004337.1, Pbr005406.1, Pbr005440.1, Pbr005487.1, Pbr005591.1, Pbr005728.1, Pbr005908.1, Pbr006980.1, Pbr008216.1, Pbr008785.1, Pbr009246.1, Pbr009477.1, Pbr009941.1,
Pbr010794.1, Pbr011552.1, Pbr012100.1, Pbr012150.1, Pbr013081.1, Pbr013198.1, Pbr013272.1, Pbr013302.1, Pbr013818.1, Pbr014371.1, Pbr015071.1, Pbr015587.1, Pbr015745.1, Pbr015936.1, Pbr015997.1, Pbr016118.1, Pbr016493.1, Pbr016778.2, Pbr016813.1, Pbr018076.1, Pbr018780.1, Pbr019597.1, Pbr019763.1, Pbr019915.1, Pbr020239.1,
Pbr020617.1, Pbr020686.1, Pbr020699.1, Pbr020807.1, Pbr020998.1, Pbr021372.1, Pbr021879.1, Pbr021931.1, Pbr023066.1, Pbr023168.1, Pbr023380.1, Pbr024128.1, Pbr026061.1, Pbr026169.1, Pbr026329.1, Pbr026703.1, Pbr027491.1, Pbr027821.1, Pbr028247.1, Pbr028489.1, Pbr028507.1, Pbr029145.1, Pbr029167.1, Pbr029482.1, Pbr029668.1,
Pbr030168.1, Pbr030356.1, Pbr030455.1, Pbr031000.1, Pbr031990.1, Pbr032737.1, Pbr032782.1, Pbr033319.2, Pbr033470.1, Pbr034321.1, Pbr035636.1, Pbr035753.1, Pbr035772.1, Pbr035793.1, Pbr036735.1, Pbr037324.1, Pbr038112.1, Pbr038625.1, Pbr038628.1, Pbr039724.1, Pbr039957.1, Pbr040051.1, Pbr040117.1, Pbr040131.1, Pbr041809.1,
Pbr042476.2, Pbr042579.1, Pbr042702.1, Pbr042754.1
